MapMan bin: Cell wall organisation > sporopollenin > export
Species: Amborella trichopoda
Database: MapMan bin assignment (PLAZA 5.0)
Identifier: 21.8.2
Parent bin: Cell wall organisation > sporopollenin
Child terms with annotated genes: Cell wall organisation > sporopollenin > export > sporopollenin precursor exporter (1)

Cell wall organisation > sporopollenin > export > sporopollenin precursor exporter (1):
- ATR0751G105
